L-serine biosynthesis in Companilactobacillus mindensis DSM 14500

Class: Amino-acid biosynthesis. Proteins placed by automatic annotation (unreviewed entries).

Sub-pathway: L-serine from 3-phospho-D-glycerate
Step 1 of 3: phosphoglycerate dehydrogenase (EC 1.1.1.95); 2-oxoglutarate reductase (EC 1.1.1.399). Genes: FD29_GL000915 (A0A0R1QPC9)
  (2R)-3-phosphoglycerate + NAD(+) = 3-phosphooxypyruvate + NADH + H(+) [RHEA:12641]
  (R)-2-hydroxyglutarate + NAD(+) = 2-oxoglutarate + NADH + H(+) [RHEA:49612]
Step 2 of 3: phosphoserine transaminase (EC 2.6.1.52). Genes: serC (FD29_GL000916, A0A0R1QN38)
  O-phospho-L-serine + 2-oxoglutarate = 3-phosphooxypyruvate + L-glutamate [RHEA:14329]
  4-(phosphooxy)-L-threonine + 2-oxoglutarate = (R)-3-hydroxy-2-oxo-4-phosphooxybutanoate + L-glutamate [RHEA:16573]
